Organism: Acidiphilium cryptum JF-5. Proteins placed by automatic annotation (unreviewed entries).

Sub-pathway: L-homocysteine from S-adenosyl-L-homocysteine
Step 1 of 1: adenosylhomocysteinase (EC 3.13.2.1). Genes: ahcY (Acry_1228, A5FXV7)
  S-adenosyl-L-homocysteine + H2O = L-homocysteine + adenosine [RHEA:21708]

Pathway: L-homocysteine biosynthesis (amino-acid biosynthesis) in Acidiphilium cryptum JF-5.
